Organism: Homo sapiens

Predicted complexes listed under this subunit:
RSRC1, [this subunit], PAXBP1 [hu.MAP, hu.MAP2]

Subunit: TFIP11